L-arginine degradation via ADI pathway in Petrotoga mobilis SJ95

Class: Amino-acid degradation. Proteins placed by automatic annotation (unreviewed entries).

Sub-pathway: carbamoyl phosphate from L-arginine
Step 1 of 2: arginine deiminase (EC 3.5.3.6). Genes: arcA (Pmob_0902, A9BJN2)
  L-arginine + H2O = L-citrulline + NH4(+) [RHEA:19597]
